# Cytoskeleton organisation > cytoskeleton-plasma membrane-cell wall interface > microtubule - plasma membrane linkage regulator (IQD13)

Organism: Miscanthus sinensis
Source: MapMan bin assignment (PLAZA 5.0)

Genes assigned to this bin (2):
- Misin06G356900
- Misin05G359400

Identifier: 20.6.2
Parent bin: Cytoskeleton organisation > cytoskeleton-plasma membrane-cell wall interface
